MapMan bin: DNA damage response > DNA repair polymerase activities > DNA polymerase theta (TEB)
Species: Oryza alta
Database: MapMan bin assignment (PLAZA 5.0)
Identifier: 14.2.2
Parent bin: DNA damage response > DNA repair polymerase activities

Genes assigned to this bin (2):
- GWHGAZTO066620
- GWHGAZTO014479
